Organism: Qipengyuania flava 21-3, genome GCF_008932225.1 (Alphaproteobacteria); 21 of 21 orthologous groups of one pathway present.

- RpsA, Ribosomal protein S1 (COG0539): D0Y83_RS12205 (WP_067500662.1, 567 aa)
- RpsB, Ribosomal protein S2 (COG0052): D0Y83_RS08570 (WP_067470013.1, 250 aa)
- RpsC, Ribosomal protein S3 (COG0092): D0Y83_RS12930 (WP_067464758.1, 231 aa)
- RpsD, Ribosomal protein S4 or related protein (COG0522): D0Y83_RS10240 (WP_067466956.1, 204 aa)
- RpsE, Ribosomal protein S5 (COG0098): D0Y83_RS12875 (WP_094062842.1, 258 aa)
- RpsF, Ribosomal protein S6 (COG0360): D0Y83_RS12050 (WP_094062940.1, 121 aa)
- RpsG, Ribosomal protein S7 (COG0049): D0Y83_RS12980 (WP_067464780.1, 156 aa)
- RpsH, Ribosomal protein S8 (COG0096): D0Y83_RS12890 (WP_067464745.1, 131 aa)
- RpsI, Ribosomal protein S9 (COG0103): D0Y83_RS03100 (WP_067575339.1, 174 aa)
- RpsJ, Ribosomal protein S10 (COG0051): D0Y83_RS12965 (WP_006831877.1, 103 aa)
- RpsK, Ribosomal protein S11 (COG0100): D0Y83_RS12830 (WP_006831904.1, 129 aa)
- RpsL, Ribosomal protein S12 (COG0048): D0Y83_RS12985 (WP_006831873.1, 123 aa)
- RpsM, Ribosomal protein S13 (COG0099): D0Y83_RS12835 (WP_067464710.1, 122 aa)
- RpsN, Ribosomal protein S14 (COG0199): D0Y83_RS12895 (WP_050599045.1, 101 aa)
- RpsO, Ribosomal protein S15P/S13E (COG0184): D0Y83_RS14255 (WP_067468099.1, 89 aa)
- RpsP, Ribosomal protein S16 (COG0228): D0Y83_RS12165 (WP_067469051.1, 153 aa)
- RpsQ, Ribosomal protein S17 (COG0186): D0Y83_RS12915 (WP_067464755.1, 96 aa)
- RpsR, Ribosomal protein S18 (COG0238): D0Y83_RS12055 (WP_094062939.1, 74 aa)
- RpsS, Ribosomal protein S19 (COG0185): D0Y83_RS12940 (WP_067464762.1, 91 aa)
- RpsT, Ribosomal protein S20 (COG0268): D0Y83_RS15715 (WP_067468665.1, 86 aa)
- RpsU, Ribosomal protein S21 (COG0828): D0Y83_RS06755 (WP_007011585.1, 68 aa)

Pathway or system: Ribosome 30S subunit.
